EMBL GEMs Fibrobacter succinogenes subsp succinogenes S85: Nucleotides and nucleic acids
Organism: Fibrobacter succinogenes subsp succinogenes S85
3 reactions and 2 genes.
The model file names no subsystems; reactions are grouped by the subsystem or pathway that their identifiers have in BiGG, VMH, KEGG or MetaCyc, so a group may be only a fragment of its pathway.

1. Deoxycytidine kinase, EC 2.7.1.145, 2.7.1.213, 2.7.1.74
   ATP + Deoxycytidine => ADP + DCMP + H+  (cytosol)

2. Deoxyinosine kinase
   ATP + Deoxyinosine => ADP + DIMP  (cytosol)
   Genes: WP_015732301.1

3. Phosphoribosylaminoimidazole synthetase, EC 6.3.3.1
   ATP + 2-(Formamido)-N1-(5-phospho-D-ribosyl)acetamidine => ADP + 5-amino-1-(5-phospho-D-ribosyl)imidazole + H+ + Phosphate  (cytosol)
   Genes: WP_014546161.1

Genes: WP_015732301.1, WP_014546161.1